Lipopolysaccharide biosynthesis in Ruegeria pomeroyi DSS-3

Class: Bacterial outer membrane biogenesis. Proteins placed by automatic annotation (unreviewed entries).

Member: 3-deoxy-8-phosphooctulonate synthase (EC 2.5.1.55). Genes: kdsA (SPO0947, Q5LUV5)
  D-arabinose 5-phosphate + phosphoenolpyruvate + H2O = 3-deoxy-alpha-D-manno-2-octulosonate-8-phosphate + phosphate [RHEA:14053]
